Pathway: Integrated stress response (ISR) signaling pathway - Aeromonas dhakensis
KEGG pathway adh04156
Organism: Aeromonas dhakensis (Prokaryotes > Bacteria > other Gammaproteobacteria > Aeromonas)
Derived from the reference map by orthology, which does not show that the pathway is active here.
Class: Cellular Processes > Cell growth and death

[Genes]
  CK627_13555: molecular chaperone HtpG [K04079]
  CK627_08115: tRNA-Met [K14230]
  CK627_09220: tRNA-Met [K14230]
  CK627_09945: tRNA-Met [K14230]
  CK627_09955: tRNA-Met [K14230]
  CK627_09975: tRNA-Met [K14230]
  CK627_15805: tRNA-Met [K14230]
  CK627_15810: tRNA-Met [K14230]
  CK627_15815: tRNA-Met [K14230]
  CK627_15820: tRNA-Met [K14230]
  CK627_15825: tRNA-Met [K14230]
  CK627_15830: tRNA-Met [K14230]
  CK627_15835: tRNA-Met [K14230]
  CK627_15840: tRNA-Met [K14230]
  CK627_10875: molecular chaperone DnaK [K04043]
  groL (CK627_08295): chaperonin GroEL [K04077; EC 5.6.1.7]
